Organism: Triticum turgidum
Source: MapMan bin assignment (PLAZA 5.0)

Genes assigned to this bin (4):
TRITD1Av1G182800, TRITD3Av1G167610, TRITD3Bv1G145920, TRITD5Av1G139740

MapMan bin: External stimuli response > symbiont > symbiosis signalling pathway > infection-specific kinase (RINRK)
Identifier: 26.10.1.11
Parent bin: External stimuli response > symbiont > symbiosis signalling pathway
